Pathway: Glycine, serine and threonine metabolism - Dehalobacter restrictus
KEGG pathway drs00260
Organism: Dehalobacter restrictus (Prokaryotes > Bacteria > Clostridia > Dehalobacter)
Derived from the reference map by orthology, which does not show that the pathway is active here.
Class: Metabolism > Amino acid metabolism

Serine is derived from 3-phospho-D-glycerate, an intermediate of glycolysis, and glycine is derived from serine. Threonine is an essential amino acid, which animals cannot synthesize. In bacteria and plants, threonine is derived from aspartate.

Threonine biosynthesis, aspartate => homoserine => threonine (module M00018, complete in this genome):
1. L-Aspartate => 4-Phospho-L-aspartate. ATP + L-Aspartate <=> ADP + 4-Phospho-L-aspartate (R00480, EC 2.7.2.4). Catalysed by aspartate kinase: DEHRE_05750.
2. 4-Phospho-L-aspartate => L-Aspartate 4-semialdehyde. L-Aspartate 4-semialdehyde + Orthophosphate + NADP+ <=> 4-Phospho-L-aspartate + NADPH + H+ (R02291, EC 1.2.1.11). Catalysed by aspartate-semialdehyde dehydrogenase: DEHRE_05745.
3. L-Aspartate 4-semialdehyde <=> L-Homoserine. L-Homoserine + NAD+ <=> L-Aspartate 4-semialdehyde + NADH + H+ (R01773, EC 1.1.1.3). Catalysed by homoserine dehydrogenase: DEHRE_08955. Alternatively: L-Homoserine + NADP+ <=> L-Aspartate 4-semialdehyde + NADPH + H+ (R01775, EC 1.1.1.3). Catalysed by homoserine dehydrogenase: DEHRE_08955.
4. L-Homoserine => O-Phospho-L-homoserine. ATP + L-Homoserine <=> ADP + O-Phospho-L-homoserine (R01771, EC 2.7.1.39). Catalysed by homoserine kinase: DEHRE_08965.
5. O-Phospho-L-homoserine => L-Threonine. O-Phospho-L-homoserine + H2O <=> L-Threonine + Orthophosphate (R01466, EC 4.2.3.1). Catalysed by threonine synthase: DEHRE_06260.

Serine biosynthesis, glycerate-3P => serine (module M00020, partly present):
1. 3-Phospho-D-glycerate <=> 3-Phosphonooxypyruvate. 3-Phospho-D-glycerate + NAD+ <=> 3-Phosphonooxypyruvate + NADH + H+ (R01513, EC 1.1.1.95). Catalysed by D-3-phosphoglycerate dehydrogenase / 2-oxoglutarate reductase: DEHRE_01165, DEHRE_05425.
2. 3-Phosphonooxypyruvate <=> O-Phospho-L-serine. O-Phospho-L-serine + 2-Oxoglutarate <=> 3-Phosphonooxypyruvate + L-Glutamate (R04173, EC 2.6.1.52). Catalysed by phosphoserine aminotransferase: DEHRE_01160.
3. O-Phospho-L-serine => L-Serine. Reaction R00582. No gene is listed for this step.

Further reactions:
Glycine <=> L-Serine. 5,10-Methylenetetrahydrofolate + Glycine + H2O <=> Tetrahydrofolate + L-Serine (R00945, EC 2.1.2.1). Catalysed by glycine hydroxymethyltransferase: glyA (DEHRE_14260).
L-Serine => Pyruvate. L-Serine <=> Pyruvate + Ammonia (R00220, EC 4.3.1.17). Catalysed by L-serine dehydratase: DEHRE_05185, DEHRE_05190.
Glycine <=> Glyoxylate. Glycine + 2-Oxoglutarate <=> Glyoxylate + L-Glutamate (R00372, EC 2.6.1.44). Catalysed by alanine-glyoxylate transaminase / serine-glyoxylate transaminase / serine-pyruvate transaminase: DEHRE_14375.
L-Serine <=> Hydroxypyruvate. L-Serine + Pyruvate <=> Hydroxypyruvate + L-Alanine (R00585, EC 2.6.1.51). Catalysed by alanine-glyoxylate transaminase / serine-glyoxylate transaminase / serine-pyruvate transaminase: DEHRE_14375.
L-Serine <=> Glycine. L-Serine + Glyoxylate <=> Hydroxypyruvate + Glycine (R00588, EC 2.6.1.45). Catalysed by alanine-glyoxylate transaminase / serine-glyoxylate transaminase / serine-pyruvate transaminase: DEHRE_14375.
L-Serine => L-Tryptophan. L-Serine + Indoleglycerol phosphate <=> L-Tryptophan + D-Glyceraldehyde 3-phosphate + H2O (R02722, EC 4.2.1.20). Catalysed by tryptophan synthase alpha chain: DEHRE_07010; tryptophan synthase beta chain: DEHRE_07005; tryptophan synthase beta chain: DEHRE_08020.
D-Glycerate <=> Hydroxypyruvate. D-Glycerate + NAD+ <=> Hydroxypyruvate + NADH + H+ (R01388, EC 1.1.1.29). Catalysed by glycerate dehydrogenase: DEHRE_09270.
D-Glycerate => 2-Phospho-D-glycerate. D-Glycerate + ATP <=> 2-Phospho-D-glycerate + ADP (R08572, EC 2.7.1.165). Catalysed by glycerate 2-kinase: DEHRE_09275.
2-Phospho-D-glycerate <=> 3-Phospho-D-glycerate (R01518, EC 5.4.2.12). Catalysed by 2,3-bisphosphoglycerate-independent phosphoglycerate mutase: DEHRE_13980; 2,3-bisphosphoglycerate-independent phosphoglycerate mutase: DEHRE_08140.

Modules complete in this genome:
Threonine biosynthesis, aspartate => homoserine => threonine (M00018)
